EMBL GEMs Altibacter lentus JL2010: Alanine and Aspartate Metabolism
Organism: Altibacter lentus JL2010
7 reactions and 8 genes.
The model file names no subsystems; reactions are grouped by the subsystem or pathway that their identifiers have in BiGG, VMH, KEGG or MetaCyc, so a group may be only a fragment of its pathway.

1. Alanine racemase (ALAR), EC 5.1.1.1
   L-Alanine <=> D-Alanine  (cytosol)
   Genes: WP_034260021.1

2. D-Amino acid dehydrogenase (DAAD), EC 1.4.99.1
   D-Alanine + FAD + H2O => FADH2 + Ammonium + Pyruvate  (cytosol)
   Genes: WP_034260512.1

3. L-alanine transaminase (ALATA_L), EC 2.6.1.2
   2-Oxoglutarate + L-Alanine <=> L-Glutamate + Pyruvate  (cytosol)
   Genes: WP_034261365.1

4. Aspartate transaminase (ASPTA), EC 2.6.1.1
   2-Oxoglutarate + L-Aspartate <=> L-Glutamate + Oxaloacetate  (cytosol)
   Genes: WP_034260245.1 or WP_034261266.1 or WP_034261365.1

5. L-asparaginase (ASNNpp), EC 3.5.1.38
   L-Asparagine + H2O => L-Aspartate + Ammonium  (periplasm)
   Genes: WP_034259716.1

6. L-asparaginase (ASNN), EC 3.5.1.38
   L-Asparagine + H2O => L-Aspartate + Ammonium  (cytosol)
   Genes: WP_034259716.1 or WP_034259963.1

7. Asparagine synthase (glutamine-hydrolysing) (ASNS1), EC 6.3.5.4
   L-Aspartate + ATP + L-Glutamine + H2O => AMP + L-Asparagine + L-Glutamate + H+ + Diphosphate  (cytosol)
   Genes: WP_034257901.1